# Cell cycle organisation > mitosis and meiosis > metaphase to anaphase transition > Anaphase-Promoting Complex/Cyclosome (APC/C)-dependent ubiquitination > APC/C E3 ubiquitin protein ligase complex > arc lamp subcomplex > component APC8

Organism: Tarenaya hassleriana
Source: MapMan bin assignment (PLAZA 5.0)

Genes assigned to this bin (1):
- THA.LOC104799671

Identifier: 13.3.3.1.1.2.4
Parent bin: Cell cycle organisation > mitosis and meiosis > metaphase to anaphase transition > Anaphase-Promoting Complex/Cyclosome (APC/C)-dependent ubiquitination > APC/C E3 ubiquitin protein ligase complex > arc lamp subcomplex
